Heme O biosynthesis in Yoonia ponticola

Class: Porphyrin-containing compound metabolism. Proteins placed by automatic annotation (unreviewed entries).

Sub-pathway: heme O from protoheme
Step 1 of 1: heme o synthase (EC 2.5.1.141). Genes: ctaB (FHS72_002114, A0A7W9BL17)
  heme b + (2E,6E)-farnesyl diphosphate + H2O = Fe(II)-heme o + diphosphate [RHEA:28070]
